Organism: Yinghuangia ASG 101, genome GCF_021165735.1 (Actinomycetota); 6 of 9 orthologous groups of one pathway present.

- UbiA, 4-hydroxybenzoate polyprenyltransferase (COG0382; EC 2.5.1.39): LO772_RS04725 (WP_231777080.1, 277 aa), LO772_RS14805 (WP_269453211.1, 303 aa), LO772_RS25015 (WP_231774280.1, 316 aa)
  an all-trans-polyprenyl diphosphate + 4-hydroxybenzoate = a 4-hydroxy-3-(all-trans-polyprenyl)benzoate + diphosphate
- UbiD, 3-polyprenyl-4-hydroxybenzoate decarboxylase catalytic subunit (COG0043; EC 4.1.1.98): LO772_RS14810 (WP_231778871.1, 483 aa)
  a 4-hydroxy-3-(all-trans-polyprenyl)benzoate + H(+) = a 2-(all-trans-polyprenyl)phenol + CO2
- UbiX, 3-polyprenyl-4-hydroxybenzoate decarboxylase partner subunit (COG0163; EC 2.5.1.129): LO772_RS14790 (WP_231778869.1, 223 aa)
  dimethylallyl phosphate + FMNH2 = prenylated FMNH2 + phosphate
- UbiH, 2-polyprenyl-6-methoxyphenol hydroxylase (COG0654; EC 1.14.13.240): LO772_RS01570 (WP_231776481.1, 474 aa), LO772_RS01955 (WP_231776554.1, 497 aa), LO772_RS01995 (WP_231776562.1, 503 aa), LO772_RS03595 (WP_231776870.1, 421 aa), LO772_RS03990 (WP_231776945.1, 411 aa), LO772_RS04155 (WP_231776977.1, 408 aa), LO772_RS07360 (WP_231777568.1, 532 aa), LO772_RS10185 (WP_231778073.1, 563 aa), LO772_RS18705 (WP_231773168.1, 392 aa), LO772_RS28860 (WP_231774951.1, 548 aa), LO772_RS30480 (WP_231775242.1, 463 aa), LO772_RS32070 (WP_231775534.1, 408 aa), LO772_RS34185 (WP_231775917.1, 372 aa), LO772_RS34465 (WP_231779813.1, 473 aa)
  a 2-(all-trans-polyprenyl)phenol + NADPH + O2 + H(+) = a 3-(all-trans-polyprenyl)benzene-1,2-diol + NADP(+) + H2O
- AarF, Probable protein kinase of UbiI (COG0661): LO772_RS12830 (WP_231778534.1, 462 aa)
- UbiG, 2-polyprenyl-6-hydroxyphenol methylase (COG2227; EC 2.1.1.222): LO772_RS03230 (WP_231776798.1, 240 aa), LO772_RS21240 (WP_231773621.1, 210 aa), LO772_RS24140 (WP_231774126.1, 258 aa), LO772_RS24455 (WP_231774180.1, 235 aa), LO772_RS24580 (WP_231774205.1, 242 aa), LO772_RS27620 (WP_231774739.1, 198 aa), LO772_RS29080 (WP_231774988.1, 3315 aa)
  a 3-(all-trans-polyprenyl)benzene-1,2-diol + S-adenosyl-L-methionine = a 2-methoxy-6-(all-trans-polyprenyl)phenol + S-adenosyl-L-homocysteine + H(+)
Not found in this genome: UbiC (COG3161), COQ7 (COG2941), COQ4 (COG5031)

Pathway or system: Ubiquinone biosynthesis.
